Reactions with no subsystem in Wolbachia endosymbiont of Drosophila simulans wNo
Subsystem of EMBL GEMs Wolbachia endosymbiont of Drosophila simulans wNo, a genome-scale metabolic model of Wolbachia endosymbiont of Drosophila simulans wNo. It holds 7 reactions and 5 genes.

1. Ferredoxin : nadp reductase
   H+ + Nicotinamide adenine dinucleotide - reduced + 2 Nicotinamide adenine dinucleotide phosphate + Ferredoxin (reduced form 4:2) → Nicotinamide adenine dinucleotide + 2 Nicotinamide adenine dinucleotide phosphate - reduced + Ferredoxin (oxidized form 4:2)  (cytosol)
   Genes: WP_015588290.1

2. Glutaredoxin reductase, EC 1.8.4.2
   Glutaredoxin (oxidized) + 2 Reduced glutathione → Glutaredoxin (reduced) + Oxidized glutathione  (cytosol)
   Genes: WP_015588374.1

3. IMP cyclohydrolase, EC 3.5.4.10
   5-Formamido-1-(5-phospho-D-ribosyl)imidazole-4-carboxamide → H2O + IMP  (cytosol)
   Genes: WP_015587851.1

4. KDOCT, EC 2.7.7.38
   CTP + 3-Deoxy-D-manno-2-octulosonate → CMP-3-deoxy-D-manno-octulosonate + Diphosphate  (cytosol)

5. Phosphoglycerate kinase
   3-Phospho-D-glyceroyl phosphate + ADP ⇌ 3-Phospho-D-glycerate + ATP  (cytosol)
   Genes: WP_015588074.1

6. Phosphoglycerate mutase, EC 5.4.2.12
   3-Phospho-D-glycerate ⇌ D-Glycerate 2-phosphate  (cytosol)
   Genes: WP_015587842.1

7. Biomass reaction
   0.000215957 10-Formyltetrahydrofolate + 0.497466 L-Alanine + 0.000215957 S-Adenosyl-L-methionine + 0.286451 L-Arginine + 0.233442 L-Asparagine + 0.233442 L-Aspartate + 52.4155 ATP + 0.00504062 Calcium + 0.00504062 Chloride + 0.000557809 Coenzyme A + 9.68419e-05 Co2+ + 0.129292 CTP + 0.000686609 Cu2+ + 0.0886878 L-Cysteine + 0.0253397 DATP + 0.0261638 DCTP + 0.0261638 DGTP + 0.0253397 DTTP + 0.000215957 Flavin adenine dinucleotide oxidized + 0.00650293 Fe2+ + 0.00756142 Fe3+ + 0.254849 L-Glutamine + 0.254849 L-Glutamate + 0.59329 Glycine + 0.208303 GTP + 47.0666 H2O + 0.0917461 L-Histidine + 0.281354 L-Isoleucine + 0.189029 Potassium + 0.436303 L-Leucine + 0.332324 L-Lysine + 0.148832 L-Methionine + 0.00840103 Magnesium + 0.000215957 5,10-Methylenetetrahydrofolate + 0.000669178 Mn2+ + 9.68419e-05 Menaquinol 8 + 0.00177318 Nicotinamide adenine dinucleotide + 0.000432883 Nicotinamide adenine dinucleotide phosphate + 0.179414 L-Phenylalanine + 0.214074 L-Proline + 0.000215957 Pyridoxal 5'-phosphate + 0.000215957 Riboflavin + 0.208977 L-Serine + 0.004201 Sulfate + 0.000215957 5,6,7,8-Tetrahydrofolate + 0.000215957 Thiamine diphosphate + 0.245675 L-Threonine + 0.0550478 L-Tryptophan + 0.133541 L-Tyrosine + 0.0968419 Undecaprenyl-diphospho-N-acetylmuramoyl-(N-acetylglucosamine)-L-ala-D-glu-meso-2,6-diaminopimeloyl-D-ala-D-ala + 0.139553 UTP + 0.409798 L-Valine + 0.000330231 Zinc → 52.2462 ADP + 52.2462 H+ + 52.242 Phosphate + 0.749462 Diphosphate  (cytosol)

Genes: WP_015588290.1, WP_015588374.1, WP_015587851.1, WP_015588074.1, WP_015587842.1